# Vesicle trafficking > post-Golgi trafficking > clathrin coated vesicle (CCV) machinery > clathrin triskelion structure > light chain

Organism: Musa acuminata
Source: MapMan bin assignment (PLAZA 5.0)

Genes assigned to this bin (9):
Ma01_g10910 Ma03_g14770 Ma04_g32680 Ma05_g17040 Ma02_g20350 Ma11_g03930 Ma05_g23190 Ma09_g24190 Ma08_g11030

Identifier: 22.3.1.1.2
Parent bin: Vesicle trafficking > post-Golgi trafficking > clathrin coated vesicle (CCV) machinery > clathrin triskelion structure
